Organism: Anoxybacteroides tepidamans. Proteins placed by automatic annotation (unreviewed entries).

Member: galactokinase (EC 2.7.1.6). Genes: galK (HNQ34_000415, A0A7W8MTZ8)
  alpha-D-galactose + ATP = alpha-D-galactose 1-phosphate + ADP + H(+) [RHEA:13553]
Member: UDP-glucose--hexose-1-phosphate uridylyltransferase (EC 2.7.7.12). Genes: galT (HNQ34_000413, A0A7W8MUL7)
  alpha-D-galactose 1-phosphate + UDP-alpha-D-glucose = alpha-D-glucose 1-phosphate + UDP-alpha-D-galactose [RHEA:13989]
Member: UDP-glucose 4-epimerase (EC 5.1.3.2). Genes: HNQ34_000414 (A0A7W8MTD4)
  UDP-alpha-D-glucose = UDP-alpha-D-galactose [RHEA:22168]

Pathway: galactose metabolism (carbohydrate metabolism) in Anoxybacteroides tepidamans.
